Organism: Pollutimonas subterranea. Proteins placed by automatic annotation (unreviewed entries).

Sub-pathway: N(2)-acetyl-L-ornithine from L-glutamate
Step 1 of 4: amino-acid N-acetyltransferase (EC 2.3.1.1). Genes: argA (CR159_02645, A0A2N4U802)
  L-glutamate + acetyl-CoA = N-acetyl-L-glutamate + CoA + H(+) [RHEA:24292]
Step 1 of 4: amino-acid N-acetyltransferase (EC 2.3.1.1); glutamate N-acetyltransferase (EC 2.3.1.35). Genes: argJ (CR159_08330, A0A2N4U620)
  L-glutamate + acetyl-CoA = N-acetyl-L-glutamate + CoA + H(+) [RHEA:24292]
  N(2)-acetyl-L-ornithine + L-glutamate = N-acetyl-L-glutamate + L-ornithine [RHEA:15349]
Step 2 of 4: acetylglutamate kinase (EC 2.7.2.8). Genes: argB (CR159_16170, A0A2N4U1H1)
  N-acetyl-L-glutamate + ATP = N-acetyl-L-glutamyl 5-phosphate + ADP [RHEA:14629]
Step 3 of 4: N-acetyl-gamma-glutamyl-phosphate reductase (EC 1.2.1.38). Genes: argC (CR159_08095, A0A2N4U5V6)
  N-acetyl-L-glutamate 5-semialdehyde + phosphate + NADP(+) = N-acetyl-L-glutamyl 5-phosphate + NADPH + H(+) [RHEA:21588]
Step 4 of 4: acetylornithine transaminase (EC 2.6.1.11). Genes: argD (CR159_08895, A0A2N4U517)
  N(2)-acetyl-L-ornithine + 2-oxoglutarate = N-acetyl-L-glutamate 5-semialdehyde + L-glutamate [RHEA:18049]

Sub-pathway: carbamoyl phosphate from bicarbonate
Step 1 of 1: carbamoyl-phosphate synthase (glutamine-hydrolyzing) (EC 6.3.5.5). Genes: carA (CR159_04170, A0A2N4U8S6)
  hydrogencarbonate + L-glutamine + 2 ATP + H2O = carbamoyl phosphate + L-glutamate + 2 ADP + phosphate + 2 H(+) [RHEA:18633]
  L-glutamine + H2O = L-glutamate + NH4(+) [RHEA:15889]
Step 1 of 1: carbamoyl-phosphate synthase (glutamine-hydrolyzing) (EC 6.3.5.5); carbamoyl-phosphate synthase (ammonia) (EC 6.3.4.16). Genes: carB (CR159_04165, A0A2N4U8T3)
  hydrogencarbonate + L-glutamine + 2 ATP + H2O = carbamoyl phosphate + L-glutamate + 2 ADP + phosphate + 2 H(+) [RHEA:18633]
  hydrogencarbonate + NH4(+) + 2 ATP = carbamoyl phosphate + 2 ADP + phosphate + 2 H(+) [RHEA:18029]

Sub-pathway: L-arginine from L-ornithine and carbamoyl phosphate
Step 1 of 3: ornithine carbamoyltransferase (EC 2.1.3.3). Genes: argF (CR159_17970, A0A2N4U077)
  carbamoyl phosphate + L-ornithine = L-citrulline + phosphate + H(+) [RHEA:19513]
Step 2 of 3: argininosuccinate synthase (EC 6.3.4.5). Genes: argG (CR159_17965, A0A2N4U084)
  L-citrulline + L-aspartate + ATP = 2-(N(omega)-L-arginino)succinate + AMP + diphosphate + H(+) [RHEA:10932]
Step 3 of 3: argininosuccinate lyase (EC 4.3.2.1). Genes: CR159_06370 (A0A2N4U6I0), argH (CR159_05075, A0A2N4U7J7)
  2-(N(omega)-L-arginino)succinate = fumarate + L-arginine [RHEA:24020]

Pathway: L-arginine biosynthesis (amino-acid biosynthesis) in Pollutimonas subterranea.
